Organism: Paenibacillus xerothermodurans. Proteins placed by automatic annotation (unreviewed entries).

Sub-pathway: D-glyceraldehyde 3-phosphate and glycerone phosphate from D-glucose
Step 2 of 4: glucose-6-phosphate isomerase (EC 5.3.1.9). Genes: pgi (CBW46_010885, A0A2W1NMI9), pgi (CBW46_011590, A0A2W1NMV0)
  alpha-D-glucose 6-phosphate = beta-D-fructose 6-phosphate [RHEA:11816]
Step 3 of 4: 6-phosphofructokinase (EC 2.7.1.11). Genes: pfkA (CBW46_009805, A0A2W1ND12)
  beta-D-fructose 6-phosphate + ATP = beta-D-fructose 1,6-bisphosphate + ADP + H(+) [RHEA:16109]

Sub-pathway: D-glyceraldehyde 3-phosphate from glycerone phosphate
Step 1 of 1: triose-phosphate isomerase (EC 5.3.1.1). Genes: tpiA (CBW46_019100, A0A2W1N3L3)
  D-glyceraldehyde 3-phosphate = dihydroxyacetone phosphate [RHEA:18585]

Sub-pathway: pyruvate from D-glyceraldehyde 3-phosphate
Step 2 of 5: phosphoglycerate kinase (EC 2.7.2.3). Genes: pgk (CBW46_019095, A0A2W1NWU2)
  (2R)-3-phosphoglycerate + ATP = (2R)-3-phospho-glyceroyl phosphate + ADP [RHEA:14801]
Step 3 of 5: phosphoglycerate mutase (2,3-diphosphoglycerate-dependent) (EC 5.4.2.11); phosphoglycerate mutase (2,3-diphosphoglycerate-independent) (EC 5.4.2.12). Genes: gpmI (CBW46_019105, A0A2W1N6S2)
  (2R)-2-phosphoglycerate = (2R)-3-phosphoglycerate [RHEA:15901]
Step 4 of 5: phosphopyruvate hydratase (EC 4.2.1.11). Genes: eno (CBW46_019110, A0A2W1N800)
  (2R)-2-phosphoglycerate = phosphoenolpyruvate + H2O [RHEA:10164]
Step 5 of 5: pyruvate kinase (EC 2.7.1.40). Genes: pyk (CBW46_008990, A0A2W1NCT4)
  pyruvate + ATP = phosphoenolpyruvate + ADP + H(+) [RHEA:18157]

Pathway: glycolysis (carbohydrate degradation) in Paenibacillus xerothermodurans.
